Molybdopterin biosynthesis in Tardibacter chloracetimidivorans

Class: Cofactor biosynthesis. Proteins placed by automatic annotation (unreviewed entries).

Member: molybdopterin molybdotransferase (EC 2.10.1.1). Genes: BSL82_01650 (A0A1L3ZRB0)
  adenylyl-molybdopterin + molybdate = Mo-molybdopterin + AMP + H(+) [RHEA:35047]
Member: cyclic pyranopterin monophosphate synthase (EC 4.6.1.17). Genes: moaC (BSL82_01645, A0A1L3ZRB4)
  (8S)-3',8-cyclo-7,8-dihydroguanosine 5'-triphosphate = cyclic pyranopterin phosphate + diphosphate [RHEA:49580]
Other members. Genes: BSL82_06455 (A0A1L3ZTN4)
